Glycosylphosphatidylinositol-anchor biosynthesis in Pochonia chlamydosporia 170

Class: Glycolipid biosynthesis. Proteins placed by automatic annotation (unreviewed entries).

Other members. Genes: VFPPC_02067 (A0A179F6L1), VFPPC_14149 (A0A179FA25), VFPPC_11104 (A0A179FBG7), VFPPC_09721 (A0A179FEY4), VFPPC_07439 (A0A179FJS0), VFPPC_08272 (A0A179FME1), VFPPC_08470 (A0A179FN12), VFPPC_08484 (A0A179FN29), VFPPC_08530 (A0A179FP61), VFPPC_04377 (A0A179FR52), VFPPC_04277 (A0A179FRG5), VFPPC_04421 (A0A179FS03), VFPPC_03526 (A0A179FZW4), VFPPC_00025 (A0A179G3B8), VFPPC_01703 (A0A179G8J6), VFPPC_18130 (A0A219APG4), VFPPC_18036 (A0A219APZ1)
